Organism: Alkalilimnicola ehrlichii. Proteins placed by automatic annotation (unreviewed entries).

Sub-pathway: L-threonine from L-aspartate
Step 1 of 5: aspartate kinase (EC 2.7.2.4). Genes: CAL65_17460 (A0A3E0WN15)
  L-aspartate + ATP = 4-phospho-L-aspartate + ADP [RHEA:23776]
Step 2 of 5: aspartate-semialdehyde dehydrogenase (EC 1.2.1.11). Genes: asd (CAL65_02790, A0A3E0X3F1)
  L-aspartate 4-semialdehyde + phosphate + NADP(+) = 4-phospho-L-aspartate + NADPH + H(+) [RHEA:24284]
Step 5 of 5: threonine synthase (EC 4.2.3.1). Genes: CAL65_14345 (A0A3E0WRV0)
  O-phospho-L-homoserine + H2O = L-threonine + phosphate [RHEA:10840]

Pathway: L-threonine biosynthesis (amino-acid biosynthesis) in Alkalilimnicola ehrlichii.
